L-methionine biosynthesis via salvage pathway in Thermovibrio guaymasensis

Class: Amino-acid biosynthesis. Proteins placed by automatic annotation (unreviewed entries).

Sub-pathway: S-methyl-5-thio-alpha-D-ribose 1-phosphate from S-methyl-5'-thioadenosine (phosphorylase route)
Step 1 of 1: S-methyl-5'-thioadenosine phosphorylase (EC 2.4.2.28). Genes: mtnP (C7457_0148, A0A420W7K6)
  S-methyl-5'-thioadenosine + phosphate = 5-(methylsulfanyl)-alpha-D-ribose 1-phosphate + adenine [RHEA:11852]

Sub-pathway: L-methionine from S-methyl-5-thio-alpha-D-ribose 1-phosphate
Step 1 of 6: S-methyl-5-thioribose-1-phosphate isomerase (EC 5.3.1.23). Genes: mtnA (C7457_1269, A0A420W713)
  5-(methylsulfanyl)-alpha-D-ribose 1-phosphate = 5-(methylsulfanyl)-D-ribulose 1-phosphate [RHEA:19989]
